# Phenylalanine metabolism - Geobacillus sp. Y412MC52
KEGG pathway gya00360
Organism: Geobacillus sp. Y412MC52 (Prokaryotes > Bacteria > Bacilli > Geobacillus)
Projected from a reference pathway through KEGG orthologs, so not all of it need apply to this organism.
Class: Metabolism > Amino acid metabolism

Phenylacetate degradation, phenylaxetate => acetyl-CoA/succinyl-CoA (module M00878, partly present)
Step 1: Phenylacetic acid => Phenylacetyl-CoA. ATP + Phenylacetic acid + CoA <=> AMP + Diphosphate + Phenylacetyl-CoA (R02539, EC 6.2.1.30). Catalysed by phenylacetate-CoA ligase: GYMC52_1438, GYMC52_2000.
Step 2: Phenylacetyl-CoA => 2-(1,2-Epoxy-1,2-dihydrophenyl)acetyl-CoA. Phenylacetyl-CoA + Oxygen + NADPH + H+ <=> 2-(1,2-Epoxy-1,2-dihydrophenyl)acetyl-CoA + H2O + NADP+ (R09838, EC 1.14.13.149). Catalysed by ring-1,2-phenylacetyl-CoA epoxidase subunit PaaA: GYMC52_1962, GYMC52_1999; ring-1,2-phenylacetyl-CoA epoxidase subunit PaaB: GYMC52_1998; ring-1,2-phenylacetyl-CoA epoxidase subunit PaaC: GYMC52_1959, GYMC52_1997; ring-1,2-phenylacetyl-CoA epoxidase subunit PaaD: GYMC52_1996.
Step 3: 2-(1,2-Epoxy-1,2-dihydrophenyl)acetyl-CoA <=> 2-Oxepin-2(3H)-ylideneacetyl-CoA (R09837, EC 5.3.3.18). Catalysed by 2-(1,2-epoxy-1,2-dihydrophenyl)acetyl-CoA isomerase: GYMC52_1647, GYMC52_1993.
Step 4: 2-Oxepin-2(3H)-ylideneacetyl-CoA => 3-Oxo-5,6-dehydrosuberyl-CoA semialdehyde. Reaction R09836. No gene is listed for this step.
Step 5: 3-Oxo-5,6-dehydrosuberyl-CoA semialdehyde => 3-Oxo-5,6-dehydrosuberyl-CoA. Reaction R09820. No gene is listed for this step.
Step 6: 3-Oxo-5,6-dehydrosuberyl-CoA => 5-Carboxy-2-pentenoyl-CoA. 3-Oxo-5,6-dehydrosuberyl-CoA + CoA <=> 5-Carboxy-2-pentenoyl-CoA + Acetyl-CoA (R09839, EC 2.3.1.223). Catalysed by 2-(1,2-epoxy-1,2-dihydrophenyl)acetyl-CoA isomerase: GYMC52_1647, GYMC52_1993.
Step 7: 5-Carboxy-2-pentenoyl-CoA => (3S)-3-Hydroxyadipyl-CoA. 5-Carboxy-2-pentenoyl-CoA + H2O <=> (3S)-3-Hydroxyadipyl-CoA (R06942, EC 4.2.1.17). Catalysed by enoyl-CoA hydratase: GYMC52_1994.
Step 8: (3S)-3-Hydroxyadipyl-CoA => 3-Oxoadipyl-CoA. (3S)-3-Hydroxyadipyl-CoA + NAD+ <=> 3-Oxoadipyl-CoA + NADH + H+ (R06941, EC 1.1.1.157). Catalysed by 3-hydroxybutyryl-CoA dehydrogenase: GYMC52_1234, GYMC52_1407, GYMC52_1991, GYMC52_3484.
Step 9: 3-Oxoadipyl-CoA => Succinyl-CoA. Reaction R00829. No gene is listed for this step.

Further reactions
  trans-3-Hydroxycinnamate => trans-2,3-Dihydroxycinnamate. trans-3-Hydroxycinnamate + Oxygen + NADH + H+ <=> trans-2,3-Dihydroxycinnamate + H2O + NAD+ (R06787, EC 1.14.13.127). Catalysed by 3-(3-hydroxy-phenyl)propionate hydroxylase: GYMC52_1418, GYMC52_1439.
  2-Hydroxy-2,4-pentadienoate => 4-Hydroxy-2-oxopentanoate. 2-Hydroxy-2,4-pentadienoate + H2O <=> 4-Hydroxy-2-oxopentanoate (R02601, EC 4.2.1.80). Catalysed by 2-keto-4-pentenoate hydratase: GYMC52_1424.
  Acetaldehyde <=> Acetyl-CoA. Acetaldehyde + CoA + NAD+ <=> Acetyl-CoA + NADH + H+ (R00228, EC 1.2.1.10). Catalysed by acetaldehyde dehydrogenase: GYMC52_1425.
  3-(3-Hydroxyphenyl)propanoic acid => 3-(2,3-Dihydroxyphenyl)propanoate. 3-(3-Hydroxyphenyl)propanoic acid + Oxygen + NADH + H+ <=> 3-(2,3-Dihydroxyphenyl)propanoate + H2O + NAD+ (R06786, EC 1.14.13.127). Catalysed by 3-(3-hydroxy-phenyl)propionate hydroxylase: GYMC52_1418, GYMC52_1439.
  Phenylacetyl-CoA => Phenylacetic acid. Phenylacetyl-CoA + H2O <=> Phenylacetic acid + CoA (R09840, EC 3.1.2.-). Catalysed by acyl-CoA thioesterase: GYMC52_1282.
  Phenylpyruvate <=> L-Phenylalanine. L-Phenylalanine + 2-Oxoglutarate <=> Phenylpyruvate + L-Glutamate (R00694, EC 2.6.1.1, 2.6.1.9). Catalysed by aspartate aminotransferase: GYMC52_2154; histidinol-phosphate aminotransferase: GYMC52_2180.
  D-Phenylalanine <=> Phenylpyruvate. D-Phenylalanine + 2-Oxoglutarate <=> Phenylpyruvate + D-Glutamate (R01582, EC 2.6.1.21). Catalysed by D-alanine transaminase: GYMC52_0599.
  L-Phenylalanine <=> Phenylpyruvate. L-Phenylalanine + H2O + NAD+ <=> Phenylpyruvate + Ammonia + NADH + H+ (R00688, EC 1.4.1.20). Catalysed by phenylalanine dehydrogenase: GYMC52_1987.
  L-Phenylalanine => Phenylpyruvate. L-Phenylalanine + H2O + Oxygen <=> Phenylpyruvate + Ammonia + Hydrogen peroxide (R00689, EC 1.4.3.2). Catalysed by L-amino-acid oxidase: GYMC52_0272.
  2-Phenylacetamide => Phenylacetic acid. 2-Phenylacetamide + H2O <=> Phenylacetic acid + Ammonia (R02540, EC 3.5.1.4). Catalysed by amidase: GYMC52_2250.
  L-Phenylalanine => 2-Phenylacetamide. L-Phenylalanine + Oxygen <=> 2-Phenylacetamide + CO2 (R00698, EC 1.11.1.21). Catalysed by catalase-peroxidase: GYMC52_1665.
